# Phosphotransferase system (PTS) - Pseudomonas multiresinivorans
KEGG pathway pmui02060
Organism: Pseudomonas multiresinivorans (Prokaryotes > Bacteria > other Gammaproteobacteria > Pseudomonas)
Derived from the reference map by orthology, which does not show that the pathway is active here.
Class: Environmental Information Processing > Membrane transport

Interactions and regulation (reference wiring, genes placed by orthology)
- ptsP activates G4G71_27500 [fruA] by phosphorylation.
- pfkB is linked to beta-D-Fructose 1,6-bisphosphate (relation type not given).
- ptsP activates G4G71_27120 [ptsO] by phosphorylation.
- G4G71_27120 [ptsO] activates ptsN by phosphorylation.
- Nitrogen is linked to ptsN (relation type not given).

Genes
- ptsP (G4G71_27510): phosphoenolpyruvate--protein phosphotransferase [K23993; EC 2.7.3.9, 2.7.1.202]
- G4G71_27500: PTS fructose-like transporter subunit IIB [K02770; EC 2.7.1.202]
- pfkB (G4G71_27505): 1-phosphofructokinase [K00882; EC 2.7.1.56]
- ptsP (G4G71_04620): phosphoenolpyruvate--protein phosphotransferase [K08484; EC 2.7.3.9]
- G4G71_27120: HPr family phosphocarrier protein [K08485]
- ptsN (G4G71_27110): PTS IIA-like nitrogen regulatory protein PtsN [K02806; EC 2.7.1.-]
